Pathway: Exopolysaccharide biosynthesis - Leisingera aquaemixtae
KEGG pathway laqu00543
Organism: Leisingera aquaemixtae (Prokaryotes > Bacteria > Alphaproteobacteria > Leisingera)
The steps and any description are KEGG's general ones. This genome's genes are matched to them by orthology.
Class: Metabolism > Glycan biosynthesis and metabolism

[Genes]
- cysE (R2C4_09395): serine O-acetyltransferase [K00640; EC 2.3.1.30]
- R2C4_18745: sugar transferase [K16566]
